Nucleotide metabolism > purines > ribonucleotide (RN) anabolism > aminoimidazole RN synthetase (PUR5)
Lotus japonicus, MapMan bin assignment (MapMan store resource 543)

Identifier: 6.1.1.5
Parent bin: Nucleotide metabolism > purines > ribonucleotide (RN) anabolism

Genes assigned to this bin (2):
- lotjagi4g1v0410200
- lotjagi5g1v0315300
